Pathway: Glycolysis / Gluconeogenesis - Sphingomonas abietis
KEGG pathway sabi00010
Organism: Sphingomonas abietis (Prokaryotes > Bacteria > Alphaproteobacteria > Sphingomonas)
Projected from a reference pathway through KEGG orthologs, so not all of it need apply to this organism.
Class: Metabolism > Carbohydrate metabolism

Gluconeogenesis, oxaloacetate => fructose-6P (module M00003, complete in this genome):
1) Oxaloacetate => Phosphoenolpyruvate. GTP + Oxaloacetate <=> GDP + Phosphoenolpyruvate + CO2 (R00431, EC 4.1.1.32). Catalysed by phosphoenolpyruvate carboxykinase (GTP): PBT88_15065. Alternatively: ITP + Oxaloacetate <=> IDP + Phosphoenolpyruvate + CO2 (R00726, EC 4.1.1.32). Catalysed by phosphoenolpyruvate carboxykinase (GTP): PBT88_15065.
2) Phosphoenolpyruvate <=> 2-Phospho-D-glycerate. 2-Phospho-D-glycerate <=> Phosphoenolpyruvate + H2O (R00658, EC 4.2.1.11). Catalysed by enolase 1/2/3: eno (PBT88_13775).
3) 2-Phospho-D-glycerate <=> 3-Phospho-D-glycerate (R01518, EC 5.4.2.11). Catalysed by 2,3-bisphosphoglycerate-dependent phosphoglycerate mutase: gpmA (PBT88_19940).
4) 3-Phospho-D-glycerate <=> 3-Phospho-D-glyceroyl phosphate. ATP + 3-Phospho-D-glycerate <=> ADP + 3-Phospho-D-glyceroyl phosphate (R01512, EC 2.7.2.3). Catalysed by phosphoglycerate kinase: PBT88_05760.
5) 3-Phospho-D-glyceroyl phosphate <=> D-Glyceraldehyde 3-phosphate. D-Glyceraldehyde 3-phosphate + Orthophosphate + NAD+ <=> 3-Phospho-D-glyceroyl phosphate + NADH + H+ (R01061, EC 1.2.1.12). Catalysed by glyceraldehyde 3-phosphate dehydrogenase (phosphorylating): gap (PBT88_05750).
6) D-Glyceraldehyde 3-phosphate <=> Glycerone phosphate (R01015, EC 5.3.1.1). Catalysed by triosephosphate isomerase (TIM): tpiA (PBT88_06000).
7) Glycerone phosphate + D-Glyceraldehyde 3-phosphate <=> D-Fructose 1,6-bisphosphate. D-Fructose 1,6-bisphosphate <=> Glycerone phosphate + D-Glyceraldehyde 3-phosphate (R01068, EC 4.1.2.13). Catalysed by fructose-bisphosphate aldolase, class I: PBT88_05770.
8) D-Fructose 1,6-bisphosphate => D-Fructose 6-phosphate. D-Fructose 1,6-bisphosphate + H2O <=> D-Fructose 6-phosphate + Orthophosphate (R00762, EC 3.1.3.11). Catalysed by fructose-1,6-bisphosphatase II / sedoheptulose-1,7-bisphosphatase: glpX (PBT88_01250).

Pyruvate oxidation, pyruvate => acetyl-CoA (module M00307, complete in this genome):
1) Pyruvate + Thiamin diphosphate => 2-(alpha-Hydroxyethyl)thiamine diphosphate. Pyruvate + Thiamin diphosphate <=> 2-(alpha-Hydroxyethyl)thiamine diphosphate + CO2 (R00014, EC 1.2.4.1). Catalysed by pyruvate dehydrogenase E1 component subunit alpha: pdhA (PBT88_13765); pyruvate dehydrogenase E1 component subunit beta: PBT88_13760.
2) 2-(alpha-Hydroxyethyl)thiamine diphosphate + Enzyme N6-(lipoyl)lysine <=> [Dihydrolipoyllysine-residue acetyltransferase] S-acetyldihydrolipoyllysine + Thiamin diphosphate (R03270, EC 1.2.4.1). Catalysed by pyruvate dehydrogenase E1 component subunit alpha: pdhA; pyruvate dehydrogenase E1 component subunit beta: PBT88_13760.
3) [Dihydrolipoyllysine-residue acetyltransferase] S-acetyldihydrolipoyllysine <=> Acetyl-CoA + Enzyme N6-(dihydrolipoyl)lysine. Acetyl-CoA + Enzyme N6-(dihydrolipoyl)lysine <=> CoA + [Dihydrolipoyllysine-residue acetyltransferase] S-acetyldihydrolipoyllysine (R02569, EC 2.3.1.12). Catalysed by pyruvate dehydrogenase E2 component (dihydrolipoyllysine-residue acetyltransferase): PBT88_04075.
- Alternative to steps 1-3: Pyruvate => Acetyl-CoA. Pyruvate + CoA + NAD+ <=> Acetyl-CoA + CO2 + NADH + H+ (R00209, EC 1.2.1.104). Catalysed by pyruvate dehydrogenase E1 component subunit alpha: pdhA; pyruvate dehydrogenase E1 component subunit beta: PBT88_13760; dihydrolipoyl dehydrogenase: lpdA (PBT88_04090), lpdA (PBT88_05335), PBT88_14410; pyruvate dehydrogenase E2 component (dihydrolipoyllysine-residue acetyltransferase): PBT88_04075.
4) Enzyme N6-(dihydrolipoyl)lysine <=> Enzyme N6-(lipoyl)lysine. Enzyme N6-(dihydrolipoyl)lysine + NAD+ <=> Enzyme N6-(lipoyl)lysine + NADH + H+ (R07618, EC 1.8.1.4). Catalysed by dihydrolipoyl dehydrogenase: lpdA, PBT88_14410.

Glycolysis (Embden-Meyerhof pathway), glucose => pyruvate (module M00001, partly present):
1) alpha-D-Glucose => alpha-D-Glucose 6-phosphate. ATP + alpha-D-Glucose <=> ADP + alpha-D-Glucose 6-phosphate (R01786, EC 2.7.1.2). Catalysed by glucokinase: glk (PBT88_03235).
2) alpha-D-Glucose 6-phosphate <=> D-Fructose 6-phosphate (R13199, EC 5.3.1.9). Catalysed by transaldolase / glucose-6-phosphate isomerase: PBT88_17275.
3) D-Fructose 6-phosphate => D-Fructose 1,6-bisphosphate. Reaction R00756 or R05805. No gene is listed for this step.
4) D-Fructose 1,6-bisphosphate <=> Glycerone phosphate + D-Glyceraldehyde 3-phosphate. Reaction R01068 (PBT88_05770), as in step 7 of module M00003.
5) Glycerone phosphate <=> D-Glyceraldehyde 3-phosphate. Reaction R01015 (tpiA), as in step 6 of module M00003.
6) D-Glyceraldehyde 3-phosphate <=> 3-Phospho-D-glyceroyl phosphate. Reaction R01061 (gap), as in step 5 of module M00003.
7) 3-Phospho-D-glyceroyl phosphate <=> 3-Phospho-D-glycerate. Reaction R01512 (PBT88_05760), as in step 4 of module M00003.
8) 3-Phospho-D-glycerate <=> 2-Phospho-D-glycerate. Reaction R01518 (gpmA), as in step 3 of module M00003.
9) 2-Phospho-D-glycerate <=> Phosphoenolpyruvate. Reaction R00658 (eno), as in step 2 of module M00003.
10) Phosphoenolpyruvate => Pyruvate. ATP + Pyruvate <=> ADP + Phosphoenolpyruvate (R00200, EC 2.7.1.40). Catalysed by pyruvate kinase: pyk (PBT88_19910).

Further reactions:
- alpha-D-Glucose <=> beta-D-Glucose (R01602, EC 5.1.3.3). Catalysed by aldose 1-epimerase: PBT88_03605, PBT88_17255.
- beta-D-Glucose => beta-D-Glucose 6-phosphate. ATP + beta-D-Glucose <=> ADP + beta-D-Glucose 6-phosphate (R01600, EC 2.7.1.2). Catalysed by glucokinase: glk.
- alpha-D-Glucose 6-phosphate <=> beta-D-Glucose 6-phosphate (R02739, EC 5.3.1.9). Catalysed by transaldolase / glucose-6-phosphate isomerase: PBT88_17275.
- alpha-D-Glucose 6-phosphate <=> beta-D-Fructose 6-phosphate (R02740, EC 5.3.1.9). Catalysed by transaldolase / glucose-6-phosphate isomerase: PBT88_17275.
- Pyruvate <=> Phosphoenolpyruvate. ATP + Pyruvate + Orthophosphate <=> AMP + Phosphoenolpyruvate + Diphosphate (R00206, EC 2.7.9.1). Catalysed by pyruvate, orthophosphate dikinase: ppdK (PBT88_04980).
- Acetate => Acetyl-CoA. ATP + Acetate + CoA <=> AMP + Diphosphate + Acetyl-CoA (R00235, EC 6.2.1.1). Catalysed by acetyl-CoA synthetase: acs (PBT88_11655).
- Acetaldehyde <=> Acetate. Acetaldehyde + NAD+ + H2O <=> Acetate + NADH + H+ (R00710, EC 1.2.1.3). Catalysed by aldehyde dehydrogenase (NAD+): PBT88_11005.
- Acetaldehyde <=> Acetate. Acetaldehyde + NADP+ + H2O <=> Acetate + NADPH + H+ (R00711, EC 1.2.1.-). Catalysed by aldehyde dehydrogenase: PBT88_08465.
- Ethanol <=> Acetaldehyde. Ethanol + NADP+ <=> Acetaldehyde + NADPH + H+ (R00746, EC 1.1.1.2). Catalysed by alcohol dehydrogenase (NADP+): PBT88_04260.
- Ethanol <=> Acetaldehyde. Ethanol + NAD+ <=> Acetaldehyde + NADH + H+ (R00754, EC 1.1.1.1). Catalysed by S-(hydroxymethyl)glutathione dehydrogenase / alcohol dehydrogenase: PBT88_15120; alcohol dehydrogenase, propanol-preferring: adhP (PBT88_01885), adhP (PBT88_08460), PBT88_09390, adhP (PBT88_10040), PBT88_10065, adhP (PBT88_10720).

Modules complete in this genome:
- Glycolysis, core module involving three-carbon compounds (M00002)
- Gluconeogenesis, oxaloacetate => fructose-6P (M00003)
- Pyruvate oxidation, pyruvate => acetyl-CoA (M00307)
